Organism: Digitaria exilis
Source: MapMan bin assignment (PLAZA 5.0)

ATPase component (2):
Dexi9B01G0034340, Dexi9A01G0035680

Component ARP5 (2):
Dexi5A01G0006840, Dexi5B01G0007310

Component ARP8 (2):
Dexi7A01G0022230, Dexi7B01G0022990

Component IES6 (2):
Dexi1A01G0011760 Dexi1B01G0011190

Component IES2 (4):
Dexi3A01G0032350, Dexi3B01G0033840, Dexi9A01G0003960, Dexi9B01G0003660

MapMan bin: Chromatin organisation > nucleosome remodeling > INO80 chromatin remodeling complex
Identifier: 12.4.3
Parent bin: Chromatin organisation > nucleosome remodeling
Child terms with annotated genes: Chromatin organisation > nucleosome remodeling > INO80 chromatin remodeling complex > ATPase component Ino80 (2); Chromatin organisation > nucleosome remodeling > INO80 chromatin remodeling complex > component ARP5 (2); Chromatin organisation > nucleosome remodeling > INO80 chromatin remodeling complex > component ARP8 (2); Chromatin organisation > nucleosome remodeling > INO80 chromatin remodeling complex > component IES6 (2); Chromatin organisation > nucleosome remodeling > INO80 chromatin remodeling complex > component IES2 (4)
